Organism: Zea mays
Source: MapMan bin assignment (MapMan store resource 537)

Genes assigned to this bin (3):
- LOC100191686 (uncharacterized LOC100191686)
- LOC100282116 (uncharacterized LOC100282116)
- LOC100501636 (uncharacterized LOC100501636)

MapMan bin: Carbohydrate metabolism > mannose metabolism > phosphosugar phosphatase
Identifier: 3.6.4
Parent bin: Carbohydrate metabolism > mannose metabolism
